Organism: Acholeplasma oculi. Proteins placed by automatic annotation (unreviewed entries).

Member: glycerol-3-phosphate dehydrogenase [NAD(P)(+)] (EC 1.1.1.94); glycerol-3-phosphate dehydrogenase (NAD(+)) (EC 1.1.1.8). Genes: gpsA (Aocu_09940, A0A061AJA0)
  sn-glycerol 3-phosphate + NAD(+) = dihydroxyacetone phosphate + NADH + H(+) [RHEA:11092]
  sn-glycerol 3-phosphate + NADP(+) = dihydroxyacetone phosphate + NADPH + H(+) [RHEA:11096]

Pathway: glycerophospholipid metabolism (membrane lipid metabolism) in Acholeplasma oculi.
